Carbohydrate-active enzymes of one genome, by CAZy family (locus or protein name [GenBank protein]).
Glycoside Hydrolases (GH) in 3 proteins; GlycosylTransferases (GT) in 23 proteins; Carbohydrate Esterases (CE) in 1 proteins; Carbohydrate-Binding Modules (CBM) in 2 proteins

GH23
  RC27_03695 [ALW64420.1]
GH23+CBM50
  RC27_02495 [ALW63272.1]
GHnc
  RC27_07010 [ALW64090.1]
GT2
  RC27_05190 [ALW63757.1]
  RC27_06590 [ALW64012.1]
  RC27_05155 [ALW63751.1]
  RC27_05120 [ALW63744.1]
  RC27_05225 [ALW63764.1]
GT2+CBM47
  RC27_06460 [ALW63995.1]
GT4
  RC27_05105 [ALW63741.1]
  RC27_05125 [ALW63745.1]
  RC27_05115 [ALW63743.1]
GT9
  RC27_05230 [ALW63765.1]
  RC27_05145 [ALW63749.1]
GT19
  RC27_01170 [ALW63018.1]
GT25
  RC27_05210 [ALW63761.1]
GT28
  RC27_04690 [ALW63661.1]
GT30
  RC27_02670 [ALW63305.1]
GT66
  RC27_05110 [ALW63742.1]
GT82
  RC27_05205 [ALW63760.1]
GT107+GT107
  RC27_06420 [ALW63989.1]
GT119
  RC27_05895 [ALW63893.1]
  RC27_04685 [ALW63660.1]
GTnc
  RC27_06005 [ALW63913.1]
  RC27_06595 [ALW64013.1]
  RC27_05215 [ALW63762.1]
CE11
  RC27_00060 [ALW62820.1]

This is Campylobacter jejuni CJ677CC521.